MapMan bin: Cell wall organisation > cell wall proteins > hydroxyproline-rich glycoprotein activities > extensin activities > extensin glycosylation > extensin serine O-alpha-galactosyltransferase
Species: Panicum hallii
Database: MapMan bin assignment (PLAZA 5.0)
Identifier: 21.4.1.3.3.1
Parent bin: Cell wall organisation > cell wall proteins > hydroxyproline-rich glycoprotein activities > extensin activities > extensin glycosylation

Genes assigned to this bin (1):
- Pahal.5G052800
